FAD biosynthesis in Estrella lausannensis

Class: Cofactor biosynthesis. Proteins placed by automatic annotation (unreviewed entries).

Sub-pathway: FAD from FMN
Step 1 of 1: FAD synthase (EC 2.7.7.2). Genes: ribF (ELAC_1978, A0A0H5E7I2)
  FMN + ATP + H(+) = FAD + diphosphate [RHEA:17237]
